Acetoin degradation in Prauserella muralis

Class: Ketone degradation. Proteins placed by automatic annotation (unreviewed entries).

Other members. Genes: BAY60_33025 (A0A2V4AL67)
